Bv5_106980_jzcm targets
Beta vulgaris, PlantRegMap

Method: promoter scan with the factor's binding motif, no further support

Genes with the motif in their promoter (294):
Bv2_047761z677, Bv8_185990_npux, Bv4_079540_dnyz, Bv4_088760_skzs, Bv5_114000_xkak, Bv4_078800_gnnn, Bv_006930_iwfp, Bv9_215570_ffhx, Bv1_013271z158, Bv6_149390_fntn, Bv1_019470_afpp, Bv3_060800_jzfr, Bv9_224150_nhpd, Bv9_207350_kcwx, Bv6_144570_jpwq, Bv9_219670_amqj, Bv4_083980_jjfz, Bv6_130440_kucd, Bv6_150730_oqsa, Bv3_060810_uxwh, Bv1_017980_akoz, Bv_010731z331, Bv8_198990_pccp, Bv6_131570_rzdr, Bv1_013930_orzr,
Bv7_172690_hhux, Bv9_209650_cdma, Bv8_186540_kkgx, Bv7_163830_oyxc, Bv2_025930_ttus, Bv7_170451z2589, Bv7_161010_ykjm, Bv2_030130_fggw, Bv7_157531z2277, Bv6_137320_fscr, Bv9_216490_wffm, Bv7_176420_oppp, Bv_038820_eqmh, Bv1_021140_ijpd, Bv4_082730_dntq, Bv3_056260_sror, Bv3_062250_pehe, Bv_010900_nwjh, Bv7_176170_ydoc, Bv_013790_emsy, Bv7_162470_ofmh, Bv6_140880_gatu, Bv8_199110_cuct, Bv3_062150_rjzd, Bv9_207680_pooh,
Bv2_042480_pyot, Bv6_148720_sqho, Bv_014821z490, Bv3_066610_tjjj, Bv5_105600_hjgh, Bv7_158400_weiz, Bv3_060630_hyww, Bv5_106121z1370, Bv7_164820_gyqi, Bv9_225281z3360, Bv8_187810_tkyx, Bv2_040090_eyfp, Bv8_189790_rwhp, Bv5_118290_jpxi, Bv2_040790_mrto, Bv9_211250_pdnk, Bv6_142371z1964, Bv7_159580_izso, Bv_006130_usye, Bv_023051z1848, Bv8_199150_dpsq, Bv1_010290_ewrm, Bv5_104100_unef, Bv5_124990_mqcj, Bv1_000940_rdqx,
Bv5_104230_ukwr, Bv6_141020_moqj, Bv6_151040_hqoi, Bv9_220720_ahxi, Bv2_026050_auen, Bv5_114860_jsyf, Bv8_188421z2832, Bv1_012440_sqxd, Bv8_197490_itma, Bv8_201181z2986, Bv5_104910_nqni, Bv1_012980_mjxa, Bv3_056070_puag, Bv9_206350_iimf, Bv2_046241z622, Bv4_080840_gqnc, Bv9_223790_wrxz, Bv2_045841z607, Bv6_138860_fzyg, Bv5_111830_kcms, Bv1_002080_grta, Bv9_207190_tztk, Bv7_159700_ahhm, Bv9_211811z3265, Bv9_210710_onxk,
Bv4_087850_txyd, Bv2_030200_phzn, Bv2_024720_cdsm, Bv3_066640_fanw, Bv_035920_ozcq, Bv5_110550_nddo, Bv2_037880_npzp, Bv2_041070_mhzt, Bv8_192740_xrrc, Bv5_110780_hekx, Bv_012920_igyd, Bv6_152800_twfh, Bv4_074350_cyuj, Bv1_013461z165, Bv6_143710_fyog, Bv5_117380_tctc, Bv3_052090_gntt, Bv6_146380_hypt, Bv8_186710_tfad, Bv6_148270_daox, Bv_002550_dsfn, Bv8_186530_rers, Bv7_163781z2382, Bv8_186000_dpty, Bv6_142880_sftg,
Bv_001440_ccru, Bv6_132720_wdsj, Bv5_108550_ihxm, Bv6_139740_kmwq, Bv_006350_msrg, Bv5_109620_yccz, Bv2_028070_uprf, Bv3_067470_pekf, Bv6_130950_oawh, Bv6_141940_pwix, Bv_016331z580, Bv8_187230_dfnr, Bv_025820_gzax, Bv8_196620_aedg, Bv_035470_zxgq, Bv1_019740_exyc, Bv6_133910_ywhk, Bv_014761z486, Bv5_114240_ieft, Bv1_015760_qcqa, Bv6_132100_udfu, Bv5_105680_enoe, Bv6_146860_dqke, Bv8_185011z2723, Bv5_104860_wywm,
Bv_013850_ycxf, Bv4_081760_quft, Bv6_149660_irig, Bv9_215810_fpxa, Bv_000050_fegq, Bv4_076230_xzpy, Bv_011430_fxkz, Bv6_129200_yfoh, Bv3_049460_qwht, Bv1_002450_cgie, Bv8_193350_mfep, Bv3_057270_jnej, Bv5_122600_cgcu, Bv_021931z1616, Bv6_135320_iffe, Bv8_199000_azke, Bv5_098710_jymw, Bv_042931z9122, Bv7_162990_zorj, Bv5_097680_kkdi, Bv8_191820_tkxd, Bv_004170_wcos, Bv8_190870_kqnx, Bv4_071230_moyw, Bv8_191001z2909,
Bv4_087450_kerc, Bv3_049100_psio, Bv1_001850_odzx, Bv7_180780_frty, Bv5_107330_woke, Bv6_147670_kwfr, Bv6_145860_gcjr, Bv9_204691z3029, Bv8_189050_fhsm, Bv1_020130_eqxy, Bv_006560_pkyc, Bv9_219600_wjnj, Bv3_060071z771, Bv5_125950_owpo, Bv5_126171z1758, Bv8_193020_mqet, Bv4_074361z946, Bv5_109740_tzuk, Bv8_188441z2836, Bv2_046161z614, Bv1_017770_mnex, Bv7_171630_unuo, Bv1_016730_rdmt, Bv_014491z473, Bv9_224901z3345,
Bv9_213500_mzdm, Bv4_079280_spza, Bv7_160521z2299, Bv_011601z351, Bv_008171z252, Bv_006691z209, Bv7_171300_coxw, Bv7_174930_tzxw, Bv6_136920_fggh, Bv7_163000_jpiu, Bv6_147170_gzpx, Bv7_165260_nqcy, Bv1_004700_otnc, Bv6_155840_fogw, Bv1_010060_fckj, Bv7_180800_ixih, Bv2_024500_spqo, Bv7_166070_adiu, Bv_038981z6655, Bv5_105451z1360, Bv6_136990_xsuq, Bv4_093421z1175, Bv1_009020_mjar, Bv1_002970_spiz, Bv7_163810_dckz,
Bv_020831z1413, Bv7_179440_wiii, Bv5_125520_rzqg, Bv8_200250_ppwg, Bv7_175890_eizi, Bv2_037630_qtrs, Bv4_097160_pgge, Bv_034511z4811, Bv4_088750_oigr, Bv6_139120_wxnx, Bv6_150120_qeiz, Bv1_000820_xiej, Bv5_101190_taqh, Bv3_057000_koiz, Bv8_194430_ppia, Bv3_050540_anne, Bv4_086250_dzsf, Bv_030730_cdkz, Bv_001480_pwzj, Bv2_028230_aukd, Bv5_103690_umfp, Bv1_014140_yujk, Bv9_215860_ztiz, Bv7_169400_jzdq, Bv5_123410_kmjw,
Bv4_079030_auno, Bv1_021540_nmoe, Bv9_212180_ydaf, Bv9_211330_quws, Bv5_122000_zksn, Bv7_156540_imrd, Bv_026391z2521, Bv4_083500_djwd, Bv4_075200_dqya, Bv2_039750_emzc, Bv_042031z8349, Bv_025211z2276, Bv4_083071z997, Bv1_019120_yrhm, Bv2_035241z384, Bv6_136470_opuc, Bv1_005770_wski, Bv5_102770_jswm, Bv5_122320_gwyk, Bv5_100950_ayxr, Bv3_069820_oftq, Bv_020880_gjkm, Bv5_120180_meha, Bv5_123650_wrfa, Bv1_004260_qdje,
Bv7_178891z2653, Bv5_115900_hqho, Bv6_137670_znnc, Bv_012930_esja, Bv6_127910_ozcn, Bv7_175120_hrxs, Bv5_111091z1511, Bv1_023150_ijty, Bv1_016350_zekp, Bv6_136940_uwno, Bv6_144020_oadt, Bv8_182500_wogs, Bv1_016900_oepg, Bv6_142541z1979, Bv1_008880_kiqi, Bv5_114161z1619, Bv6_135990_ayre, Bv_012050_ouqs, Bv6_137190_ntog
